Transport in Riemerella columbina DSM 16469
Subsystem of EMBL GEMs Riemerella columbina DSM 16469, a genome-scale metabolic model of Riemerella columbina DSM 16469. It holds 34 reactions and 14 genes.
The model file names no subsystems; reactions are grouped by the subsystem or pathway that their identifiers have in BiGG, VMH, KEGG or MetaCyc, so a group may be only a fragment of its pathway.

1. 5 Methylthio D ribose transport inout via proton symport
   5-Methylthio-D-ribose [extracellular space] + H+ [extracellular space] ⇌ 5-Methylthio-D-ribose [cytosol] + H+ [cytosol]

2. 4 aminobenzoate extracellular to cytosol
   4-Aminobenzoate [extracellular space] ⇌ 4-Aminobenzoate [cytosol]

3. Adenosine transport in via proton symport
   Adenosine [extracellular space] + H+ [extracellular space] → Adenosine [cytosol] + H+ [cytosol]
   Genes: WP_033398528.1

4. L aspartate reversible transport via proton symport
   L-Aspartate [extracellular space] + H+ [extracellular space] ⇌ L-Aspartate [cytosol] + H+ [cytosol]
   Genes: WP_018676275.1

5. Cadmium transport out via ABC system, EC 3.6.3.46
   ATP [cytosol] + Cadmium [cytosol] + H2O [cytosol] → ADP [cytosol] + H+ [cytosol] + Phosphate [cytosol] + Cadmium [extracellular space]
   Genes: WP_018674837.1

6. Citrate transport in via Ni complex
   Citrate [extracellular space] + H+ [extracellular space] + Nickel [extracellular space] → Citrate [cytosol] + H+ [cytosol] + Nickel [cytosol]

7. Citrate transport in via Zn complex
   Citrate [extracellular space] + H+ [extracellular space] + Zinc [extracellular space] → Citrate [cytosol] + H+ [cytosol] + Zinc [cytosol]

8. Copper export via ATPase, EC 3.6.3.4
   ATP [cytosol] + Cu2+ [cytosol] + H2O [cytosol] → ADP [cytosol] + H+ [cytosol] + Phosphate [cytosol] + Cu2+ [extracellular space]
   Genes: WP_018676447.1

9. Cytidine transport in via proton symport
   Cytidine [extracellular space] + H+ [extracellular space] → Cytidine [cytosol] + H+ [cytosol]
   Genes: WP_033398528.1

10. D-alanine transport via proton symport
   D-Alanine [extracellular space] + H+ [extracellular space] ⇌ D-Alanine [cytosol] + H+ [cytosol]
   Genes: WP_018674488.1

11. Dodecanoate transport via proton symport
   Dodecanoate (n-C12:0) [periplasm] + H+ [periplasm] → Dodecanoate (n-C12:0) [cytosol] + H+ [cytosol]

12. Iron (II) transport via ABC system
   ATP [cytosol] + H2O [cytosol] + Fe2+ [extracellular space] → ADP [cytosol] + Fe2+ [cytosol] + H+ [cytosol] + Phosphate [cytosol]
   Genes: WP_018674493.1 or WP_018675361.1

13. Iron  III  dicitrate transport via ABC system
   ATP [cytosol] + H2O [cytosol] + 2 Citrate [extracellular space] + Fe3+ [extracellular space] → ADP [cytosol] + 2 Citrate [cytosol] + Fe3+ [cytosol] + H+ [cytosol] + Phosphate [cytosol]
   Genes: WP_018675291.1

14. Fumarate reversible transport via symport
   Fumarate [extracellular space] + H+ [extracellular space] ⇌ Fumarate [cytosol] + H+ [cytosol]
   Genes: WP_018676275.1

15. Galactitol transport via PEP:Pyr PTS
   Phosphoenolpyruvate [cytosol] + Galactitol [extracellular space] → Galactitol 1-phosphate [cytosol] + Pyruvate [cytosol]

16. Glucan transport via ATP transporter
   ATP [cytosol] + H2O [cytosol] + Beta-1,3/1,4-glucan (Barley, n=6, Glc beta1->3,4 Glc) [extracellular space] → ADP [cytosol] + H+ [cytosol] + Phosphate [cytosol] + Beta-1,3/1,4-glucan (Barley, n=6, Glc beta1->3,4 Glc) [cytosol]

17. L glutamate transport via proton symport  reversible
   L-Glutamate [extracellular space] + H+ [extracellular space] ⇌ L-Glutamate [cytosol] + H+ [cytosol]
   Genes: WP_018676275.1

18. Na+/glutamate symport
   L-Glutamate [extracellular space] + Sodium [extracellular space] → L-Glutamate [cytosol] + Sodium [cytosol]
   Genes: WP_018676275.1

19. H2CO3TP
   Carbonic acid [extracellular space] ⇌ Carbonic acid [cytosol]

20. Hexadecanoate transport via proton symport
   H+ [periplasm] + Hexadecanoate (n-C16:0) [periplasm] → H+ [cytosol] + Hexadecanoate (n-C16:0) [cytosol]
   Genes: WP_018674544.1

21. L histidine reversible transport via proton symport
   H+ [extracellular space] + L-Histidine [extracellular space] ⇌ H+ [cytosol] + L-Histidine [cytosol]

22. Inosine transport in via proton symport
   H+ [extracellular space] + Inosine [extracellular space] → H+ [cytosol] + Inosine [cytosol]
   Genes: WP_033398528.1

23. L malate reversible transport via proton symport
   H+ [extracellular space] + L-Malate [extracellular space] ⇌ H+ [cytosol] + L-Malate [cytosol]
   Genes: WP_018676275.1

24. MAN1P transport inout via proton symport
   H+ [extracellular space] + D-Mannose 1-phosphate [extracellular space] ⇌ H+ [cytosol] + D-Mannose 1-phosphate [cytosol]

25. L-methionine transport via ABC system
   ATP [cytosol] + H2O [cytosol] + L-Methionine [extracellular space] → ADP [cytosol] + H+ [cytosol] + L-Methionine [cytosol] + Phosphate [cytosol]

26. Magnesium transport in/out via permease (no H+)
   Magnesium [extracellular space] → Magnesium [cytosol]
   Genes: WP_018676182.1 or WP_018676311.1

27. Manganese transport in via proton symport
   H+ [extracellular space] + Mn2+ [extracellular space] → H+ [cytosol] + Mn2+ [cytosol]
   Genes: WP_018674446.1

28. Sodium proton antiporter (H:NA is 2)
   Sodium [cytosol] + 2 H+ [extracellular space] → 2 H+ [cytosol] + Sodium [extracellular space]
   Genes: WP_051081520.1

29. O-antigen unit (O5) translocase
   H+ [periplasm] + Undecaprenyl diphosphate galactose-rhamnose-mannose-abequose-acetyl [cytosol] → H+ [cytosol] + Undecaprenyl diphosphate galactose-rhamnose-mannose-abequose-acetyl [periplasm]

30. O-antigen unit (O5) translocase
   Undecaprenyl diphosphate galactose-rhamnose-mannose-abequose-acetyl [periplasm] → Undecaprenyl diphosphate galactose-rhamnose-mannose-abequose-acetyl [extracellular space]

31. Sulfate transport in via proton symport
   H+ [extracellular space] + Sulfate [extracellular space] → H+ [cytosol] + Sulfate [cytosol]
   Genes: WP_018675122.1

32. Sulfur diffusion
   Sulfur [extracellular space] ⇌ Sulfur [cytosol]
   Genes: none (spontaneous)

33. Thymidine transport in via proton symport
   H+ [extracellular space] + Thymidine [extracellular space] → H+ [cytosol] + Thymidine [cytosol]
   Genes: WP_033398528.1

34. Thymine transport inout via proton symport
   H+ [extracellular space] + Thymine [extracellular space] ⇌ H+ [cytosol] + Thymine [cytosol]

Genes: WP_033398528.1, WP_018676275.1, WP_018674837.1, WP_018676447.1, WP_018674488.1, WP_018674493.1, WP_018675361.1, WP_018675291.1, WP_018674544.1, WP_018676182.1, WP_018676311.1, WP_018674446.1, WP_051081520.1, WP_018675122.1